Regulon: Vradi07g11760 targets
Species: Vigna radiata
Database: PlantRegMap
Method: promoter motif matches that lie in conserved elements or pass the FunTFBS conservation filter

Targets with a functional binding site (FunTFBS) (27):
Vradi0153s00270, Vradi01g00290, Vradi01g14170, Vradi0235s00010, Vradi0238s00130, Vradi02g05850, Vradi03g01300, Vradi03g04080, Vradi03g04950, Vradi04g00220, Vradi05g17700, Vradi05g20270, Vradi05g20280, Vradi06g02180, Vradi06g08230, Vradi06g11290, Vradi07g01080, Vradi07g07320, Vradi07g26940, Vradi08g17550, Vradi08g18050, Vradi08g22210, Vradi09g07010, Vradi10g03390, Vradi10g11500,
Vradi11g02290, Vradi11g04980

Targets with a motif in a conserved element (192):
Vradi09g09530, Vradi07g04790, Vradi05g20810, Vradi06g14500, Vradi07g31220, Vradi08g21190, Vradi02g13310, Vradi04g06850, Vradi08g16400, Vradi0351s00060, Vradi03g02180, Vradi05g03040, Vradi05g23550, Vradi11g03430, Vradi10g04740, Vradi05g04800, Vradi05g14190, Vradi02g00270, Vradi0167s00210, Vradi01g11180, Vradi06g03580, Vradi02g05960, Vradi08g15960, Vradi11g02760, Vradi0100s00140,
Vradi08g17620, Vradi08g02860, Vradi05g03570, Vradi06g04130, Vradi08g16990, Vradi08g06370, Vradi11g02630, Vradi0134s00310, Vradi04g05150, Vradi10g12650, Vradi08g23270, Vradi0160s00300, Vradi05g19350, Vradi06g16700, Vradi11g13050, Vradi09g03950, Vradi05g15250, Vradi05g02080, Vradi02g10480, Vradi05g13400, Vradi11g12130, Vradi11g06500, Vradi0265s00020, Vradi05g11180, Vradi0171s00170,
Vradi10g12790, Vradi02g12100, Vradi05g20910, Vradi06g03220, Vradi0083s00510, Vradi09g09790, Vradi05g03760, Vradi0207s00060, Vradi01g01520, Vradi06g15880, Vradi07g04400, Vradi06g08400, Vradi08g09600, Vradi07g09280, Vradi0215s00320, Vradi0387s00050, Vradi05g16680, Vradi07g28550, Vradi05g21200, Vradi09g06530, Vradi02g05590, Vradi09g02470, Vradi09g04600, Vradi06g05550, Vradi08g06360,
Vradi06g00450, Vradi10g01360, Vradi04g07150, Vradi06g03780, Vradi0209s00150, Vradi02g01610, Vradi05g18060, Vradi04g06470, Vradi02g01420, Vradi07g15370, Vradi07g14760, Vradi0158s00440, Vradi10g11820, Vradi05g09250, Vradi08g03550, Vradi0091s00250, Vradi02g00540, Vradi07g04090, Vradi04g09890, Vradi06g15120, Vradi03g08980, Vradi06g04300, Vradi05g22960, Vradi11g00600, Vradi02g02830,
Vradi10g03620, Vradi06g06180, Vradi0349s00140, Vradi0158s00140, Vradi0051s00160, Vradi05g03720, Vradi03g02670, Vradi05g00210, Vradi0234s00230, Vradi10g11640, Vradi10g00340, Vradi0184s00270, Vradi03g04600, Vradi0380s00060, Vradi07g11450, Vradi01g02250, Vradi06g00470, Vradi05g03500, Vradi03g00080, Vradi02g07100, Vradi05g08940, Vradi08g16750, Vradi08g14910, Vradi01g03860, Vradi10g08030,
Vradi06g05330, Vradi04g08170, Vradi05g08660, Vradi07g16660, Vradi07g04420, Vradi03g01490, Vradi08g19110, Vradi11g00250, Vradi0111s00330, Vradi08g18020, Vradi05g21970, Vradi04g03140, Vradi06g15030, Vradi0293s00150, Vradi11g03220, Vradi04g02550, Vradi05g20400, Vradi10g12510, Vradi0083s01030, Vradi02g02090, Vradi0169s00310, Vradi02g02950, Vradi10g08940, Vradi07g12390, Vradi0007s00030,
Vradi11g01540, Vradi06g15150, Vradi06g05890, Vradi05g01200, Vradi01g13470, Vradi05g03650, Vradi0380s00180, Vradi0337s00030, Vradi07g31290, Vradi0473s00050, Vradi0332s00010, Vradi04g02030, Vradi0086s00490, Vradi04g05140, Vradi0179s00350, Vradi05g18270, Vradi05g13680, Vradi09g00040, Vradi02g01110, Vradi09g02480, Vradi07g10860, Vradi0332s00030, Vradi04g04060, Vradi05g13530, Vradi02g13910,
Vradi06g00410, Vradi02g13280, Vradi0273s00220, Vradi08g06670, Vradi0161s00110, Vradi0216s00070, Vradi0129s00200, Vradi0007s01760, Vradi11g07200, Vradi10g09360, Vradi02g11060, Vradi0023s00900, Vradi11g07000, Vradi05g00290, Vradi06g11270, Vradi03g00690, Vradi07g14360
